Microbulbifer sp. EKSA008
=========================

Carbohydrate-active enzymes of this genome, by CAZy family (locus or protein name [GenBank protein]).
Taxonomy ID: 3243367
Lineage: cellular organisms; Bacteria; Pseudomonadati; Pseudomonadota; Gammaproteobacteria; Cellvibrionales; Microbulbiferaceae; Microbulbifer; unclassified Microbulbifer
Glycoside Hydrolases (GH) in 26 proteins; GlycosylTransferases (GT) in 42 proteins; Polysaccharide Lyases (PL) in 1 proteins; Carbohydrate Esterases (CE) in 4 proteins; Auxiliary Activitys (AA) in 3 proteins; Carbohydrate-Binding Modules (CBM) in 13 proteins

GH3 (2): ACJJI5_15225 (NagZ) [XZZ99971.1]; ACJJI5_17715 [YAA00444.1]
GH13 (4): ACJJI5_03855 [YAA02061.1]; ACJJI5_03995 [YAA02089.1]; ACJJI5_03845 [YAA02059.1]; ACJJI5_03875 [YAA02065.1]
GH16 (1): ACJJI5_07470 [YAA02756.1]
GH16+CBM32+CBM32 (1): ACJJI5_07465 [YAA02755.1]
GH18 (2): ACJJI5_19680 [YAA00825.1]; ACJJI5_02650 [YAA01826.1]
GH23 (5): ACJJI5_15275 [XZZ99981.1]; ACJJI5_03175 [YAA01931.1]; ACJJI5_07190 (MltF) [YAA02701.1]; ACJJI5_20395 [YAA00958.1]; ACJJI5_07755 [YAA02806.1]
GH23+CBM50+CBM50+CBM50 (1): ACJJI5_09200 [YAA03070.1]
GH31 (1): ACJJI5_03880 [YAA02066.1]
GH65 (1): ACJJI5_09830 [YAA03195.1]
GH103 (2): ACJJI5_00155 [YAA01360.1]; ACJJI5_05920 (MltB) [YAA02459.1]
GH178 (1): ACJJI5_16510 [YAA00212.1]
GH191 (1): ACJJI5_14390 [XZZ99806.1]
GHnc (2): ACJJI5_03290 [YAA01954.1]; ACJJI5_08235 [YAA02898.1]
GT1 (1): ACJJI5_17155 [YAA00338.1]
GT2 (8): ACJJI5_07175 [YAA02698.1]; ACJJI5_15365 [XZZ99997.1]; ACJJI5_00905 [YAA01501.1]; ACJJI5_11955 [XZZ99337.1]; ACJJI5_03605 [YAA02012.1]; ACJJI5_15350 [XZZ99994.1]; ACJJI5_11840 [XZZ99315.1]; ACJJI5_00900 [YAA01500.1]
GT2+GT2 (1): ACJJI5_19760 [YAA00840.1]
GT4 (10): ACJJI5_16520 [YAA00214.1]; ACJJI5_15370 [XZZ99998.1]; ACJJI5_19380 [YAA00773.1]; ACJJI5_16765 [YAA00261.1]; ACJJI5_15375 [XZZ99999.1]; ACJJI5_14755 [XZZ99878.1]; ACJJI5_03600 [YAA02011.1]; ACJJI5_15380 [YAA00001.1]; ACJJI5_03640 [YAA02019.1]; ACJJI5_16470 [YAA00204.1]
GT4+GT2 (1): ACJJI5_01585 [YAA01634.1]
GT4+GT2+GT2 (1): ACJJI5_19775 (fragment) [YAA00843.1]
GT8 (1): ACJJI5_15735 [YAA00066.1]
GT19 (1): ACJJI5_08005 (LpxB) [YAA02855.1]
GT25 (1): ACJJI5_18990 [YAA00695.1]
GT28 (1): ACJJI5_06800 (MurG) [YAA02626.1]
GT30 (1): ACJJI5_03610 (WaaA) [YAA02013.1]
GT51 (3): ACJJI5_13650 (PbpC) [XZZ99670.1]; ACJJI5_00300 [YAA01387.1]; ACJJI5_21550 (MrcB) [YAA01171.1]
GT107+GT107 (1): ACJJI5_19745 (fragment) [YAA00837.1]
GT119 (2): ACJJI5_05915 (RodA) [YAA02458.1]; ACJJI5_06795 (FtsW) [YAA02625.1]
GT121 (1): ACJJI5_03585 [YAA02008.1]
GTnc (4): ACJJI5_01580 [YAA01633.1]; ACJJI5_20210 [YAA00924.1]; ACJJI5_15420 [YAA00008.1]; ACJJI5_19750 [YAA00838.1]
GTnc+GT25+GTnc (1): ACJJI5_15415 (fragment) [YAA00007.1]
PL14 (1): ACJJI5_09260 [YAA03082.1]
CE4 (2): ACJJI5_17490 [YAA00403.1]; ACJJI5_16600 [YAA00229.1]
CE9 (1): ACJJI5_06265 (NagA) [YAA02526.1]
CE11 (1): ACJJI5_06825 (LpxC) [YAA02630.1]
AA10+CBM12+CBM12 (1): ACJJI5_09365 [YAA03103.1]
AA10+CBM5 (1): ACJJI5_10040 [YAA03236.1]
AA10+CBM73 (1): ACJJI5_04265 (GbpA) [YAA02142.1]
CBM2+CBM2 (1): ACJJI5_16760 [YAA00260.1]
CBM5+CBM5+GH19 (1): ACJJI5_05500 [YAA02381.1]
CBM13 (1): ACJJI5_09560 [YAA03142.1]
CBM48+GH13 (1): ACJJI5_04510 (PulA) [YAA02190.1]
CBM50 (3): ACJJI5_00205 [YAA01369.1]; ACJJI5_17655 [YAA00432.1]; ACJJI5_01310 [YAA01579.1]
CBMnc (1): ACJJI5_18380 [YAA00575.1]